2-deoxy-D-ribose 1-phosphate degradation in Abyssicoccus albus

Class: Carbohydrate degradation. Proteins placed by automatic annotation (unreviewed entries).

Sub-pathway: D-glyceraldehyde 3-phosphate and acetaldehyde from 2-deoxy-alpha-D-ribose 1-phosphate
Step 2 of 2: deoxyribose-phosphate aldolase (EC 4.1.2.4). Genes: deoC (EDD62_1210, A0A3N5BIH6)
  2-deoxy-D-ribose 5-phosphate = D-glyceraldehyde 3-phosphate + acetaldehyde [RHEA:12821]
